# C5-Branched dibasic acid metabolism - Candidatus Campylobacter infans
KEGG pathway cinf00660
Organism: Candidatus Campylobacter infans (Prokaryotes > Bacteria > Campylobacterota > Campylobacter)
Projected from a reference pathway through KEGG orthologs, so not all of it need apply to this organism.
Class: Metabolism > Carbohydrate metabolism

[Isoleucine biosynthesis, pyruvate => 2-oxobutanoate (module M00535, partly present)]
1) Pyruvate => (R)-2-Methylmalate. Reaction R07399. No gene is listed for this step.
2) (R)-2-Methylmalate <=> 2-Methylmaleate. (R)-2-Methylmalate <=> 2-Methylmaleate + H2O (R03896, EC 4.2.1.35). Catalysed by 3-isopropylmalate/(R)-2-methylmalate dehydratase large subunit: leuC (CINF_1704); 3-isopropylmalate/(R)-2-methylmalate dehydratase small subunit: leuD (CINF_0944).
3) 2-Methylmaleate <=> D-erythro-3-Methylmalate. 2-Methylmaleate + H2O <=> D-erythro-3-Methylmalate (R03898, EC 4.2.1.35). Catalysed by 3-isopropylmalate/(R)-2-methylmalate dehydratase large subunit: leuC; 3-isopropylmalate/(R)-2-methylmalate dehydratase small subunit: leuD.
4) D-erythro-3-Methylmalate <=> 2-Oxobutanoate. 2-Oxobutanoate + CO2 + NADH + H+ <=> D-erythro-3-Methylmalate + NAD+ (R00994, EC 1.1.1.85). Catalysed by 3-isopropylmalate dehydrogenase: leuB (CINF_0945).

[Further reactions]
Pyruvate => (S)-2-Acetolactate. (S)-2-Acetolactate + CO2 <=> 2 Pyruvate (R00226, EC 2.2.1.6). Catalysed by acetolactate synthase I/II/III large subunit: ilvI (CINF_0820); acetolactate synthase I/III small subunit: ilvH (CINF_0819).
